Nucleocytoplasmic transport - Amphiprion ocellaris (clown anemonefish)
KEGG pathway aoce03013
Organism: Amphiprion ocellaris (clown anemonefish) (Eukaryotes > Animals > Fishes > other Teleostei)
Derived from the reference map by orthology, which does not show that the pathway is active here.
Class: Genetic Information Processing > Translation

[Genes]
* 111563925: elongation factor 1-alpha-like [K03231]
* 111563937: elongation factor 1-alpha [K03231]
* 111563938: elongation factor 1-alpha [K03231]
* eef1a1l3 (111578559): elongation factor 1-alpha-like [K03231]
* 111583465: elongation factor 1-alpha 1-like [K03231]
* 111586937: elongation factor 1-alpha 1 [K03231]
* senp2 (111571677): sentrin-specific protease 2-like isoform X1 [K03345; EC 3.4.22.68]
* nmd3 (111582464): 60S ribosomal export protein NMD3 [K07562]
* ran (111576486): GTP-binding nuclear protein Ran [K07936]
* 111569110: nucleoprotein TPR [K09291]
* tprb (111584714): nucleoprotein TPR [K09291]
* 111579416: ubiquitin-conjugating enzyme E2 I [K10577]
* ube2ib (111584915): ubiquitin-conjugating enzyme E2 I [K10577]
* sumo1 (111562633): small ubiquitin-related modifier 1 [K12160]
* sumo3a (111571672): small ubiquitin-related modifier 3 [K12160]
* sumo3b (111573306): small ubiquitin-related modifier 3-like [K12160]
* sumo2 (111576170): small ubiquitin-related modifier 2 [K12160]
* sumo2a (111582196): small ubiquitin-related modifier 2 [K12160]
* 111583113: small ubiquitin-related modifier 2 [K12160]
* ranbp2 (111575388): E3 SUMO-protein ligase RanBP2 [K12172; EC 2.3.2.-]
* acin1b (111567476): apoptotic chromatin condensation inducer in the nucleus [K12875]
* acin1a (111577976): apoptotic chromatin condensation inducer in the nucleus [K12875]
* rbm8a (111579103): RNA-binding protein 8A [K12876]
* magoh (111576146): protein mago nashi [K12877]
* thoc1 (111585718): THO complex subunit 1 [K12878]
* thoc2 (111579849): THO complex subunit 2 [K12879]
* thoc3 (111578715): THO complex subunit 3 [K12880]
* alyref (111565382): THO complex subunit 4 [K12881]
* 111575058: THO complex subunit 4 [K12881]
* ncbp1 (111578488): nuclear cap-binding protein subunit 1 [K12882]
* ncbp2 (111571027): nuclear cap-binding protein subunit 2 [K12883]
* eif4a3 (111563951): eukaryotic initiation factor 4A-III [K13025; EC 5.6.2.7]
* pnn (111576932): pinin [K13114]
* snupn (111587348): snurportin-1 [K13151]
* srrm1 (111578473): serine/arginine repetitive matrix protein 1 [K13171]
* thoc5 (111584859): THO complex subunit 5 [K13174]
* thoc6 (111562936): THO complex subunit 6 [K13175]
* thoc7 (111574772): THO complex subunit 7 [K13176]
* sec13 (111568407): protein SEC13 homolog [K14004]
* nxf1a (111576375): nuclear RNA export factor 1 [K14284]
* nxt2 (111583180): NTF2-related export protein 2 [K14285]
* xpot (111574270): exportin-T [K14288]
* xpo5 (111564374): exportin-5 isoform X1 [K14289]
* xpo1b (111574684): exportin-1 [K14290]
* xpo1a (111581661): exportin-1-like [K14290]
* phax (111580514): phosphorylated adapter RNA export protein [K14291]
* kpnb1 (111563052): importin subunit beta-1 [K14293]
* pym1 (111572125): partner of Y14 and mago [K14294]
* nup50 (111574279): nuclear pore complex protein Nup50 [K14295]
* nup153 (111563760): nuclear pore complex protein Nup153 [K14296]
* nup98 (111568025): nuclear pore complex protein Nup98-Nup96 isoform X1 [K14297]
* rae1 (111570499): mRNA export factor isoform X1 [K14298]
* seh1l (111565513): nucleoporin SEH1 isoform X1 [K14299]
* nup133 (111586902): nuclear pore complex protein Nup133 [K14300]
* nup107 (111586408): nuclear pore complex protein Nup107 [K14301]
* nup37 (111586656): nucleoporin Nup37 [K14302]
* nup160 (111578301): nuclear pore complex protein Nup160 isoform X1 [K14303]
* nup85 (111576169): nuclear pore complex protein Nup85 [K14304]
* nup43 (111588994): nucleoporin Nup43 [K14305]
* nup62l (111582177): nuclear pore complex protein Nup62 [K14306]
* nup58 (111569745): nucleoporin p58/p45 [K14307]
* nup54 (111575639): nuclear pore complex protein Nup54 [K14308]
* nup93 (111576301): nuclear pore complex protein Nup93 [K14309]
* nup205 (111567805): nuclear pore complex protein Nup205 [K14310]
* nup188 (129350897): nuclear pore complex protein Nup188 [K14311]
* nup155 (111566829): nuclear pore complex protein Nup155 [K14312]
* nup35 (111579592): nuclear pore complex protein Nup53 [K14313]
* nup210 (111588725): nuclear pore complex protein Nup210 [K14314]
* ndc1 (111580465): nucleoporin NDC1 [K14315]
* pom121 (111583675): nuclear pore complex protein Nup121 [K14316]
* nup214 (111577472): nuclear pore complex protein Nup214 [K14317]
* nup88 (111579605): nuclear pore complex protein Nup88 [K14318]
* rangap1a (111570320): Ran GTPase-activating protein 1 [K14319]
* rangap1b (111574396): Ran GTPase-activating protein 1 [K14319]
* aaas (111567045): aladin [K14320]
* nup42 (111570285): nucleoporin-like protein 2 [K14321]
* casc3 (111579313): protein CASC3 [K14323]
* sap18 (111566553): histone deacetylase complex subunit SAP18 [K14324]
* 111567712: RNA-binding protein with serine-rich domain 1 [K14325]
* 111571607: RNA-binding protein with serine-rich domain 1-B-like isoform X2 [K14325]
* 111566864: regulator of nonsense transcripts 1 [K14326; EC 5.6.2.5, 5.6.2.3]
* 111573882: regulator of nonsense transcripts 1 [K14326; EC 5.6.2.5, 5.6.2.3]
* upf2 (111585440): regulator of nonsense transcripts 2 [K14327]
* upf3b (111570103): regulator of nonsense transcripts 3 [K14328]
* upf3a (111584060): regulator of nonsense transcripts 3 [K14328]
* kpna6 (111564331): importin subunit alpha-7 [K15042]
* kpna5 (111588975): importin subunit alpha-6 [K15042]
* kpna2 (111567908): importin subunit alpha-1-like [K15043]
* kpna7 (111575003): importin subunit alpha-5-like [K15043]
* kpna2 (111576425): importin subunit alpha-1 [K15043]
* tnpo3 (111567781): transportin-3 [K15436]
* cse1l (111575512): exportin-2 [K18423]
* xpo7 (111586620): exportin-7 [K18460]
* ddx19a (111562732): ATP-dependent RNA helicase DDX19A [K18655; EC 5.6.2.7]
* ddx19b (111587876): ATP-dependent RNA helicase DDX19B [K18655; EC 5.6.2.7]
* gle1 (111585561): nucleoporin GLE1 [K18723]
* tnpo1 (111565431): transportin-1 [K18752]
* ipo8 (111579260): importin-8 [K18755]
* ipo4 (111571988): importin-4 [K20221]
* ipo5 (111586010): importin-5 [K20222]
* ipo7 (111575894): importin-7 [K20223]
* ipo9 (111585082): importin-9 [K20224]
* tmem33 (111578173): transmembrane protein 33 [K20724]
* kpna3 (111571606): importin subunit alpha-4/3 [K23583]
* kpna4 (111582460): importin subunit alpha-4/3 [K23583]
* kpna1 (111565944): importin subunit alpha-5 [K23940]
* ahctf1 (111579224): protein ELYS [K25129]
* ipo11 (111576666): importin-11 [K25201]
* xpo4 (111583709): exportin-4 [K25203]
* xpo6 (111579252): exportin-6 [K25204]
